Protoheme biosynthesis in Tepidimonas fonticaldi

Class: Porphyrin-containing compound metabolism. Proteins placed by automatic annotation (unreviewed entries).

Sub-pathway: protoheme from protoporphyrin-IX
Step 1 of 1: protoporphyrin ferrochelatase (EC 4.98.1.1); coproporphyrin ferrochelatase (EC 4.99.1.9). Genes: hemH (A9O67_05755, A0A1A6DVJ4)
  heme b + 2 H(+) = protoporphyrin IX + Fe(2+) [RHEA:22584]
  Fe-coproporphyrin III + 2 H(+) = coproporphyrin III + Fe(2+) [RHEA:49572]

Not placed at a step:
Other members. Genes: A9O67_05085 (A0A1A6DW69)
